IMP biosynthesis via de novo pathway in Massilia cellulosiltytica

Class: Purine metabolism. Proteins placed by automatic annotation (unreviewed entries).

Sub-pathway: IMP from 5-formamido-1-(5-phospho-D-ribosyl)imidazole-4-carboxamide
Step 1 of 1: IMP cyclohydrolase (EC 3.5.4.10); phosphoribosylaminoimidazolecarboxamide formyltransferase (EC 2.1.2.3). Genes: purH (GPY61_18745, A0A7X3G1L3)
  IMP + H2O = 5-formamido-1-(5-phospho-D-ribosyl)imidazole-4-carboxamide [RHEA:18445]
  (6R)-10-formyltetrahydrofolate + 5-amino-1-(5-phospho-beta-D-ribosyl)imidazole-4-carboxamide = 5-formamido-1-(5-phospho-D-ribosyl)imidazole-4-carboxamide + (6S)-5,6,7,8-tetrahydrofolate [RHEA:22192]

Sub-pathway: N(1)-(5-phospho-D-ribosyl)glycinamide from 5-phospho-alpha-D-ribose 1-diphosphate
Step 1 of 2: amidophosphoribosyltransferase (EC 2.4.2.14). Genes: purF (GPY61_25735, A0A7X3G415)
  5-phospho-beta-D-ribosylamine + L-glutamate + diphosphate = 5-phospho-alpha-D-ribose 1-diphosphate + L-glutamine + H2O [RHEA:14905]
Step 2 of 2: phosphoribosylamine--glycine ligase (EC 6.3.4.13). Genes: purD (GPY61_14305, A0A7X3FZW5)
  5-phospho-beta-D-ribosylamine + glycine + ATP = N(1)-(5-phospho-beta-D-ribosyl)glycinamide + ADP + phosphate + H(+) [RHEA:17453]

Sub-pathway: N(2)-formyl-N(1)-(5-phospho-D-ribosyl)glycinamide from N(1)-(5-phospho-D-ribosyl)glycinamide (10-formyl THF route)
Step 1 of 1: phosphoribosylglycinamide formyltransferase 1 (EC 2.1.2.2). Genes: purN (GPY61_13405, A0A7X3FZS9)
  N(1)-(5-phospho-beta-D-ribosyl)glycinamide + (6R)-10-formyltetrahydrofolate = N(2)-formyl-N(1)-(5-phospho-beta-D-ribosyl)glycinamide + (6S)-5,6,7,8-tetrahydrofolate + H(+) [RHEA:15053]

Sub-pathway: N(2)-formyl-N(1)-(5-phospho-D-ribosyl)glycinamide from N(1)-(5-phospho-D-ribosyl)glycinamide (formate route)
Step 1 of 1: phosphoribosylglycinamide formyltransferase 2 (EC 6.3.1.21). Genes: purT (GPY61_22005, A0A7X3G319)
  N(1)-(5-phospho-beta-D-ribosyl)glycinamide + formate + ATP = N(2)-formyl-N(1)-(5-phospho-beta-D-ribosyl)glycinamide + ADP + phosphate + H(+) [RHEA:24829]

Sub-pathway: 5-amino-1-(5-phospho-D-ribosyl)imidazole from N(2)-formyl-N(1)-(5-phospho-D-ribosyl)glycinamide
Step 1 of 2: phosphoribosylformylglycinamidine synthase (EC 6.3.5.3). Genes: purL (GPY61_31480, A0A7X3G6B6)
  N(2)-formyl-N(1)-(5-phospho-beta-D-ribosyl)glycinamide + L-glutamine + ATP + H2O = 2-formamido-N(1)-(5-O-phospho-beta-D-ribosyl)acetamidine + L-glutamate + ADP + phosphate + H(+) [RHEA:17129]
Step 2 of 2: phosphoribosylformylglycinamidine cyclo-ligase (EC 6.3.3.1). Genes: purM (GPY61_29310, A0A7X3G5G6)
  2-formamido-N(1)-(5-O-phospho-beta-D-ribosyl)acetamidine + ATP = 5-amino-1-(5-phospho-beta-D-ribosyl)imidazole + ADP + phosphate + H(+) [RHEA:23032]

Sub-pathway: 5-amino-1-(5-phospho-D-ribosyl)imidazole-4-carboxylate from 5-amino-1-(5-phospho-D-ribosyl)imidazole (N5-CAIR route)
Step 1 of 2: 5-(carboxyamino)imidazole ribonucleotide synthase (EC 6.3.4.18). Genes: purK (GPY61_16110, A0A7X3G0I5)
  5-amino-1-(5-phospho-beta-D-ribosyl)imidazole + hydrogencarbonate + ATP = 5-carboxyamino-1-(5-phospho-D-ribosyl)imidazole + ADP + phosphate + 2 H(+) [RHEA:19317]
Step 2 of 2: 5-(carboxyamino)imidazole ribonucleotide mutase (EC 5.4.99.18). Genes: purE (GPY61_16115, A0A7X3K8Y9)
  5-carboxyamino-1-(5-phospho-D-ribosyl)imidazole + H(+) = 5-amino-1-(5-phospho-D-ribosyl)imidazole-4-carboxylate [RHEA:13193]

Sub-pathway: 5-amino-1-(5-phospho-D-ribosyl)imidazole-4-carboxamide from 5-amino-1-(5-phospho-D-ribosyl)imidazole-4-carboxylate
Step 1 of 2: phosphoribosylaminoimidazolesuccinocarboxamide synthase (EC 6.3.2.6). Genes: purC (GPY61_16120, A0A7X3K8G0)
  5-amino-1-(5-phospho-D-ribosyl)imidazole-4-carboxylate + L-aspartate + ATP = (2S)-2-[5-amino-1-(5-phospho-beta-D-ribosyl)imidazole-4-carboxamido]succinate + ADP + phosphate + 2 H(+) [RHEA:22628]
Step 2 of 2: adenylosuccinate lyase (EC 4.3.2.2). Genes: purB (GPY61_29905, A0A7X3G7K3)
  N(6)-(1,2-dicarboxyethyl)-AMP = fumarate + AMP [RHEA:16853]
  (2S)-2-[5-amino-1-(5-phospho-beta-D-ribosyl)imidazole-4-carboxamido]succinate = 5-amino-1-(5-phospho-beta-D-ribosyl)imidazole-4-carboxamide + fumarate [RHEA:23920]

Sub-pathway: formate from 10-formyl-5,6,7,8-tetrahydrofolate
Step 1 of 1: formyltetrahydrofolate deformylase (EC 3.5.1.10). Genes: purU (GPY61_10540, A0A7X3FYF8)
  (6R)-10-formyltetrahydrofolate + H2O = (6S)-5,6,7,8-tetrahydrofolate + formate + H(+) [RHEA:19833]
